Sucrose biosynthesis in 'Nostoc azollae' 0708

Class: Glycan biosynthesis. Proteins placed by automatic annotation (unreviewed entries).

Sub-pathway: sucrose from D-fructose 6-phosphate and UDP-alpha-D-glucose
Step 2 of 2: sucrose-phosphate phosphatase (EC 3.1.3.24). Genes: Aazo_2470 (D7DY54)
  sucrose 6(F)-phosphate + H2O = sucrose + phosphate [RHEA:19289]
